# Amino acid metabolism > biosynthesis > aspartate family > aspartate-derived amino acids > homoserine kinase

Organism: Spirodela polyrhiza
Source: MapMan bin assignment (PLAZA 5.0)

Genes assigned to this bin (1):
- Spipo16G0025500

Identifier: 4.1.2.2.5
Parent bin: Amino acid metabolism > biosynthesis > aspartate family > aspartate-derived amino acids
